Organism: Pseudoalteromonas espejiana. Proteins placed by automatic annotation (unreviewed entries).

Member: glutathione gamma-glutamate hydrolase (EC 3.4.19.13); gamma-glutamyltransferase (EC 2.3.2.2). Genes: ggt (PES01_14220, A0A510XVJ4)
  glutathione + H2O = L-cysteinylglycine + L-glutamate [RHEA:28807]
  an S-substituted glutathione + H2O = an S-substituted L-cysteinylglycine + L-glutamate [RHEA:59468]
  an N-terminal (5-L-glutamyl)-[peptide] + an alpha-amino acid = 5-L-glutamyl amino acid + an N-terminal L-alpha-aminoacyl-[peptide] [RHEA:23904]
Member: glutathione gamma-glutamate hydrolase (EC 3.4.19.13); gamma-glutamyltransferase (EC 2.3.2.2). Genes: ggt (PES01_02790, A0A510XQX3)
  an S-substituted glutathione + H2O = an S-substituted L-cysteinylglycine + L-glutamate [RHEA:59468]
  glutathione + H2O = L-cysteinylglycine + L-glutamate [RHEA:28807]
  an N-terminal (5-L-glutamyl)-[peptide] + an alpha-amino acid = 5-L-glutamyl amino acid + an N-terminal L-alpha-aminoacyl-[peptide] [RHEA:23904]

Pathway: glutathione metabolism (sulfur metabolism) in Pseudoalteromonas espejiana.
